Peptidoglycan recycling in Burkholderia cenocepacia J2315

Class: Cell wall biogenesis. Proteins placed by automatic annotation (unreviewed entries).

Member: UDP-N-acetylmuramate L-alanyl-gamma-D-glutamyl-meso-2,6-diaminoheptanedioate ligase (EC 6.3.2.45). Genes: mpl (BCAL3416, B4E5U6)
  UDP-N-acetyl-alpha-D-muramate + L-alanyl-gamma-D-glutamyl-meso-2,6-diaminopimelate + ATP = UDP-N-acetyl-alpha-D-muramoyl-L-alanyl-gamma-D-glutamyl-meso-2,6-diaminopimelate + ADP + phosphate + H(+) [RHEA:29563]
Other members. Genes: nagZ1 (BCAL1010, B4EA43)
